Organism: Glycine max

Inferred computationally, by protein orthology, from the curated rice pathway; names of forms and residue numbers follow that pathway's proteins.

Steps:

(1) betaine-aldehyde dehydrogenase
Inputs: BETALD + NAD+ + H2O
Outputs: BET + NADH
Compartment: chloroplast
Catalysed by: Homologues of BADH2, betaine-aldehyde dehydrogenase (NAD+) activity (EC 1.2.1.8)
Where:
  BETALD = betaine aldehyde
  BET = glycine betaine
  Homologues of BADH2 = any of ALDH10A2, GLYMA_05G033500

Members (2): ALDH10A2, GLYMA_05G033500

Pathway: Glycine betaine biosynthesis III
Plant Reactome R-GMA-1119579

Parent pathway: Amino acid biosynthesis